Purine nucleoside salvage in Tautonia sociabilis

Class: Purine metabolism. Proteins placed by automatic annotation (unreviewed entries).

Other members. Genes: TsocGM_04635 (A0A432MNA7), TsocGM_00575 (A0A432MS35)
